Pathway: Biosynthesis of vancomycin group antibiotics - Novosphingobium capsulatum
KEGG pathway ncp01055
Organism: Novosphingobium capsulatum (Prokaryotes > Bacteria > Alphaproteobacteria > Novosphingobium)
Genes are placed on KEGG's reference pathway by orthology. The organism may not use every step.
Only part of this genome's gene assignments is listed here.
Class: Metabolism > Metabolism of terpenoids and polyketides

Reactions
- dTDP-glucose => dTDP-4-oxo-6-deoxy-D-glucose. dTDP-glucose <=> dTDP-4-oxo-6-deoxy-D-glucose + H2O (R06513, EC 4.2.1.46). Catalysed by dTDP-glucose 4,6-dehydratase: rfbB (U0041_06100).
